Organism: Elaeis guineensis
Source: MapMan bin assignment (PLAZA 5.0)

Genes assigned to this bin (5):
p5.00_sc00003_p0283, p5.00_sc00015_p0019, p5.00_sc00043_p0101, p5.00_sc00051_p0046, p5.00_sc00087_p0017

MapMan bin: Protein homeostasis > ubiquitin-proteasome system > ubiquitin-fold protein conjugation > Cullin-based ubiquitylation complexes > CUL3-BTB E3 ubiquitin ligase complexes > BTB/POZ substrate adaptor activities > substrate adaptor (AHT)
Identifier: 19.2.2.8.2.2.7
Parent bin: Protein homeostasis > ubiquitin-proteasome system > ubiquitin-fold protein conjugation > Cullin-based ubiquitylation complexes > CUL3-BTB E3 ubiquitin ligase complexes > BTB/POZ substrate adaptor activities
